Amino acid metabolism

Organism: Phaseolus vulgaris
Source: Plant Reactome R-PVU-2744343; GO: amino acid metabolic process (GO:0006520)

Inferred computationally, by protein orthology, from the curated rice pathway; names of forms and residue numbers follow that pathway's proteins.

Part of: Metabolism and regulation
Sub-pathways:
- Citrulline-nitric oxide cycle
- Methionine salvage pathway
- S-adenosyl-L-methionine cycle
- S-methylmethionine cycle
- Amino acid biosynthesis
- Amino acid catabolism

Genes (sub-pathways included) (233): ACS7, ADT1, AGD2, AIM1, ALDH12A1, ALDH3F1, ALDH6B2, ARGAH1, ASN3, ASP1, ASPGA1, AT-IE, ATBCAT-5, BETA-UP, CARA, CBL, CBSX3, CM1, CM2, CRR1, DELTA-OAT, DHDPS2, EMB1144, GLT1, GLY3, GS2, HCF244, HGO, HMT-1, HMT2, IIL1, IMPL2, IVD, LCD, LOC137805706, LOC137806112, LOC137806131, LOC137806461, LOC137806835, LOC137806951, LOC137807124, LOC137807197, LOC137807231, LOC137807854, LOC137807957, LOC137808112, LOC137808147, LOC137808198, LOC137808214, LOC137808393, LOC137808523, LOC137809752, LOC137809819, LOC137809957, LOC137810000, LOC137810015, LOC137810027, LOC137810378, LOC137810879, LOC137810928, LOC137810945, LOC137811016, LOC137811017, LOC137811754, LOC137811933, LOC137812235, LOC137812304, LOC137812385, LOC137812977, LOC137813450, LOC137813475, LOC137813921, LOC137813970, LOC137814256, LOC137814453, LOC137814824, LOC137814880, LOC137814954, LOC137815062, LOC137815147, LOC137815148, LOC137815224, LOC137815289, LOC137816302, LOC137816529, LOC137816702, LOC137816910, LOC137817061, LOC137817301, LOC137818118, LOC137818193, LOC137818515, LOC137818588, LOC137819066, LOC137819109, LOC137819432, LOC137819639, LOC137820038, LOC137820258, LOC137820393, LOC137820566, LOC137820819, LOC137821062, LOC137821163, LOC137821333, LOC137821680, LOC137821701, LOC137821767, LOC137821890, LOC137822543, LOC137823000, LOC137823357, LOC137823863, LOC137823912, LOC137824097, LOC137824188, LOC137824450, LOC137825085, LOC137825192, LOC137825464, LOC137825668, LOC137825898, LOC137826377, LOC137826457, LOC137826581, LOC137826719, LOC137826806, LOC137827240, LOC137827262, LOC137827517, LOC137827635, LOC137827701, LOC137828160, LOC137828338, LOC137828351, LOC137828844, LOC137828884, LOC137828995, LOC137829497, LOC137829940, LOC137830114, LOC137830172, LOC137831197, LOC137831338, LOC137831764, LOC137831826, LOC137832013, LOC137832035, LOC137832171, LOC137832259, LOC137832769, LOC137832778, LOC137832886, LOC137832896, LOC137834322, LOC137834650, LOC137834990, LOC137835001, LOC137835074, LOC137835177, LOC137835400, LOC137835825, LOC137836180, LOC137836414, LOC137836415, LOC137837073, LOC137837101, LOC137837254, LOC137837423, LOC137837881, LOC137837884, LOC137838146, MMT, NFS1, NOA1, OMR1, P5CR, PAI2, PAO1, PHAVU_001G0470000g, PHAVU_001G076400g, PHAVU_001G091600g, PHAVU_001G103500g, PHAVU_001G103800g, PHAVU_001G170600g, PHAVU_001G2166000g, PHAVU_001G2166001g, PHAVU_001G241600g, PHAVU_002G030900g, PHAVU_002G090000g, PHAVU_002G227400g, PHAVU_002G254300g, PHAVU_003G0350001g, PHAVU_003G040500g, PHAVU_003G060200g, PHAVU_003G064000g, PHAVU_003G106200g, PHAVU_003G1967000g, PHAVU_004G0542000g, PHAVU_004G148300g, PHAVU_005G048000g, PHAVU_005G048200g, PHAVU_005G048300g, PHAVU_006G007600g, PHAVU_006G1495001g, PHAVU_006G149600g, PHAVU_007G004600g, PHAVU_007G0603001g, PHAVU_008G140900g, PHAVU_008G194300g, PHAVU_009G0007001g, PHAVU_009G0264000g, PHAVU_009G099600g, PHAVU_009G106800g, PHAVU_009G156400g, PHAVU_009G1684000g, PHAVU_009G1684001g, PHAVU_009G1685000g, PHAVU_009G1685001g, PHAVU_009G226700g, PHAVU_010G0177000g, PHAVU_010G076000g, POP2, PYD1, PYRB, SK1, SKL1, SKL2, TAT7, TRP1, TSB2, TSBTYPE2, WIN1